L-isoleucine biosynthesis in Palleronia pelagia

Class: Amino-acid biosynthesis. Proteins placed by automatic annotation (unreviewed entries).

Sub-pathway: 2-oxobutanoate from L-threonine
Step 1 of 1: threonine ammonia-lyase (EC 4.3.1.19). Genes: ilvA (SAMN04488011_103136, A0A1H8EZ46)
  L-threonine = 2-oxobutanoate + NH4(+) [RHEA:22108]

Sub-pathway: 2-oxobutanoate from pyruvate
Step 1 of 3: (R)-citramalate synthase (EC 2.3.3.21). Genes: SAMN04488011_101606 (A0A1H8BI22)
  pyruvate + acetyl-CoA + H2O = (3R)-citramalate + CoA + H(+) [RHEA:19045]

Sub-pathway: L-isoleucine from 2-oxobutanoate
Step 1 of 4: acetolactate synthase (EC 2.2.1.6). Genes: SAMN04488011_101420 (A0A1H8B4V4), SAMN04488011_101419 (A0A1H8B583)
  2 pyruvate + H(+) = (2S)-2-acetolactate + CO2 [RHEA:25249]
Step 2 of 4: ketol-acid reductoisomerase (NADP(+)) (EC 1.1.1.86); ketol-acid reductoisomerase [NAD(P)(+)] (EC 1.1.1.383). Genes: ilvC (SAMN04488011_108102, A0A1H8KRE8)
  (2R)-2,3-dihydroxy-3-methylbutanoate + NADP(+) = (2S)-2-acetolactate + NADPH + H(+) [RHEA:22068]
  (2R,3R)-2,3-dihydroxy-3-methylpentanoate + NADP(+) = (S)-2-ethyl-2-hydroxy-3-oxobutanoate + NADPH + H(+) [RHEA:13493]
Step 3 of 4: dihydroxy-acid dehydratase (EC 4.2.1.9). Genes: ilvD (SAMN04488011_10331, A0A1H8EPM9)
  (2R,3R)-2,3-dihydroxy-3-methylpentanoate = (S)-3-methyl-2-oxopentanoate + H2O [RHEA:27694]
  (2R)-2,3-dihydroxy-3-methylbutanoate = 3-methyl-2-oxobutanoate + H2O [RHEA:24809]
Step 4 of 4: branched-chain-amino-acid transaminase (EC 2.6.1.42). Genes: ilvE (SAMN04488011_103419, A0A1H8FPF7)
  L-leucine + 2-oxoglutarate = 4-methyl-2-oxopentanoate + L-glutamate [RHEA:18321]
  L-valine + 2-oxoglutarate = 3-methyl-2-oxobutanoate + L-glutamate [RHEA:24813]
  L-isoleucine + 2-oxoglutarate = (S)-3-methyl-2-oxopentanoate + L-glutamate [RHEA:24801]
